EMBL GEMs Desulfotomaculum aeronauticum DSM 10349: Purine and Pyrimidine Biosynthesis
Organism: Desulfotomaculum aeronauticum DSM 10349
23 reactions and 25 genes.
The model file names no subsystems; reactions are grouped by the subsystem or pathway that their identifiers have in BiGG, VMH, KEGG or MetaCyc, so a group may be only a fragment of its pathway.

- L-Aspartate + GTP + IMP => N6-(1,2-Dicarboxyethyl)-AMP + GDP + 2 H+ + Phosphate in the cytosol. Adenylosuccinate synthase (EC 6.3.4.4), encoded by WP_072914288.1.
- N6-(1,2-Dicarboxyethyl)-AMP <=> AMP + Fumarate in the cytosol. Adenylsuccinate lyase (EC 4.3.2.2), encoded by WP_072912291.1.
- (S)-2-[5-Amino-1-(5-phospho-D-ribosyl)imidazole-4-carboxamido]succinate <=> 5-Amino-1-(5-Phospho-D-ribosyl)imidazole-4-carboxamide + Fumarate in the cytosol. Adenylosuccinate lyase (EC 4.3.2.2), encoded by WP_072912291.1.
- 10-Formyltetrahydrofolate + 5-Amino-1-(5-Phospho-D-ribosyl)imidazole-4-carboxamide <=> 5-Formamido-1-(5-phospho-D-ribosyl)imidazole-4-carboxamide + 5,6,7,8-Tetrahydrofolate in the cytosol. Phosphoribosylaminoimidazolecarboxamide formyltransferase (EC 2.1.2.3), encoded by WP_072912272.1.
- H2O + IMP <=> 5-Formamido-1-(5-phospho-D-ribosyl)imidazole-4-carboxamide in the cytosol. IMP cyclohydrolase (EC 3.5.4.10), encoded by WP_072912272.1.
- 10-Formyltetrahydrofolate + N1-(5-Phospho-D-ribosyl)glycinamide <=> N2-Formyl-N1-(5-phospho-D-ribosyl)glycinamide + H+ + 5,6,7,8-Tetrahydrofolate in the cytosol. Phosphoribosylglycinamide formyltransferase (EC 2.1.2.2), encoded by WP_072912275.1.
- ATP + N2-Formyl-N1-(5-phospho-D-ribosyl)glycinamide + L-Glutamine + H2O => ADP + 2-(Formamido)-N1-(5-phospho-D-ribosyl)acetamidine + L-Glutamate + H+ + Phosphate in the cytosol. Phosphoribosylformylglycinamidine synthase (EC 6.3.5.3), encoded by WP_072912286.1.
- ATP + 2-(Formamido)-N1-(5-phospho-D-ribosyl)acetamidine => ADP + 5-amino-1-(5-phospho-D-ribosyl)imidazole + 2 H+ + Phosphate in the cytosol. Phosphoribosylaminoimidazole synthase (EC 6.3.3.1), encoded by WP_072912277.1.
- 5-amino-1-(5-phospho-D-ribosyl)imidazole + ATP + Bicarbonate => 5-phosphoribosyl-5-carboxyaminoimidazole + ADP + H+ + Phosphate in the cytosol. Phosphoribosylaminoimidazole carboxylase (EC 6.3.4.18), encoded by WP_072917807.1.
- 5-amino-1-(5-phospho-D-ribosyl)imidazole-4-carboxylate <=> 5-phosphoribosyl-5-carboxyaminoimidazole in the cytosol. Phosphoribosylaminoimidazole carboxylase (mutase rxn) (EC 5.4.99.18), encoded by WP_072917807.1.
- L-Aspartate + Carbamoyl phosphate => N-Carbamoyl-L-aspartate + H+ + Phosphate in the cytosol. Aspartate carbamoyltransferase (EC 2.1.3.2), encoded by WP_072910413.1.
- (S)-Dihydroorotate + H2O <=> N-Carbamoyl-L-aspartate + H+ in the cytosol. Dihydroorotase (EC 3.5.2.3), encoded by WP_072910412.1 or WP_072910590.1 or WP_072915056.1.
- ATP + L-Glutamine + H2O + UTP => ADP + CTP + L-Glutamate + 2 H+ + Phosphate in the cytosol. CTP synthase (glutamine) (EC 6.3.4.2), encoded by WP_072914029.1.
- (S)-Dihydroorotate + Menaquinone 8 => Menaquinol 8 + Orotate in the cytosol. Dihydroorotic acid (menaquinone-8), encoded by WP_072910408.1 and WP_072910409.1.
- Orotidine 5'-phosphate + Diphosphate <=> Orotate + 5-Phospho-alpha-D-ribose 1-diphosphate in the cytosol. Orotate phosphoribosyltransferase (EC 2.4.2.10), encoded by WP_072910406.1.
- L-Glutamine + H2O + 5-Phospho-alpha-D-ribose 1-diphosphate => L-Glutamate + Diphosphate + 5-Phospho-beta-D-ribosylamine in the cytosol. Glutamine phosphoribosyldiphosphate amidotransferase (EC 2.4.2.14), encoded by WP_072912280.1.
- ATP + Glycine + 5-Phospho-beta-D-ribosylamine <=> ADP + N1-(5-Phospho-D-ribosyl)glycinamide + H+ + Phosphate in the cytosol. Phosphoribosylglycinamide synthase (EC 6.3.4.13), encoded by WP_072912269.1.
- H2O + IMP + NAD+ => H+ + NADH + Xanthosine 5'-phosphate in the cytosol. IMP dehydrogenase (EC 1.1.1.205), encoded by WP_072910834.1 or WP_072914335.1 or WP_072915713.1 or WP_072916696.1.
- ATP + Ammonium + Xanthosine 5'-phosphate => AMP + GMP + 2 H+ + Diphosphate in the cytosol. GMP synthase (EC 6.3.5.2), encoded by WP_072912312.1.
- DATP + GMP <=> DADP + GDP in the cytosol. Guanylate kinase  GMPdATP (EC 2.7.4.8), encoded by WP_072910389.1.
- ATP + L-Glutamine + H2O + Xanthosine 5'-phosphate => AMP + L-Glutamate + GMP + 2 H+ + Diphosphate in the cytosol. GMP synthase (EC 6.3.5.2), encoded by WP_072912312.1.
- H+ + Orotidine 5'-phosphate => CO2 + UMP in the cytosol. Orotidine-5'-phosphate decarboxylase (EC 4.1.1.23), encoded by WP_072910480.1.
- 5-amino-1-(5-phospho-D-ribosyl)imidazole-4-carboxylate + L-Aspartate + ATP => (S)-2-[5-Amino-1-(5-phospho-D-ribosyl)imidazole-4-carboxamido]succinate + ADP + H+ + Phosphate in the cytosol. Phosphoribosylaminoimidazolesuccinocarboxamide synthase (EC 6.3.2.6), encoded by WP_072912290.1.